One subsystem of EMBL GEMs Stenotrophomonas panacihumi JCM 16536, a genome-scale metabolic model of Stenotrophomonas panacihumi JCM 16536: 23 reactions and 16 genes.
The model file names no subsystems; reactions are grouped by the subsystem or pathway that their identifiers have in BiGG, VMH, KEGG or MetaCyc, so a group may be only a fragment of its pathway.

- N-Acetyl-D-glucosamine(anhydrous)N-Acetylmuramic acid [periplasm] + H+ [periplasm] → N-Acetyl-D-glucosamine(anhydrous)N-Acetylmuramic acid [cytosol] + H+ [cytosol]. GlcNAc-anhMurNAc transport in via proton symport (periplasm), encoded by WP_057648804.1.
- N-Acetyl-D-glucosamine(anhydrous)N-Acetylmuramic acid + H2O → N-Acetyl-D-glucosamine + 1,6-anhydrous-N-Acetylmuramate in the cytosol. N-Acetyl-D-glucosamine(anhydrous)N-Acetylmuramyl beta -1,4-N-acetylglucosaminidase, encoded by WP_057644355.1 or WP_057647510.1.
- N-Acetyl-D-glucosamine + ATP → N-Acetyl-D-glucosamine 6-phosphate + ADP + H+ in the cytosol. N-acetylglucosamine kinase (EC 2.7.1.59), no gene assigned.
- 1,6-anhydrous-N-Acetylmuramate + ATP + H2O → N-acetylmuramate 6-phosphate + ADP + H+ in the cytosol. 1,6-anhydrous-N-Acetylmuramate kinase, encoded by WP_057648800.1.
- D-Alanyl-D-alanine + H2O → 2 D-Alanine in the cytosol. D-alanine-D-alanine dipeptidase (EC 3.4.13.22), encoded by WP_057648937.1.
- H2O + Three disacharide linked murein units (tetrapeptide crosslinked tetrapeptide (A2pm->D-ala) & tetrapeptide corsslinked tetrapeptide (A2pm->D-ala)) (middle of chain) → Three disacharide linked murein units (tetrapeptide crosslinked tetrapeptide (A2pm->D-ala), one uncrosslinked tetrapaptide) (middle of chain) in the periplasm. Murein D,D-endopeptidase (murein4px4px4p) (periplasm), no gene assigned.
- Three disacharide linked murein units (tetrapeptide crosslinked tetrapeptide (A2pm->D-ala), one uncrosslinked tetrapaptide) (middle of chain) → N-Acetyl-D-glucosamine(anhydrous)N-Acetylmuramyl-tetrapeptide + Two disacharide linked murein units, tetrapeptide corsslinked tetrapeptide (A2pm->D-ala) (middle of chain) in the periplasm. Murein lytic transglycosylase (murein4px4p4p) (periplasm), encoded by WP_057646127.1 or WP_057647338.1 or WP_057647400.1 or WP_057648326.1.
- N-Acetyl-D-glucosamine(anhydrous)N-Acetylmuramyl-tetrapeptide [periplasm] + H+ [periplasm] → N-Acetyl-D-glucosamine(anhydrous)N-Acetylmuramyl-tetrapeptide [cytosol] + H+ [cytosol]. GlcNAc-anhMurNAc tetrapeptide transport in via proton symport (periplasm), encoded by WP_057648804.1.
- N-Acetyl-D-glucosamine(anhydrous)N-Acetylmuramyl-tetrapeptide + H2O → L-alanine-D-glutamate-meso-2,6-diaminoheptanedioate-D-alanine + N-Acetyl-D-glucosamine(anhydrous)N-Acetylmuramic acid in the cytosol. N-Acetyl-D-glucosamine(anhydrous)N-Acetylmuramyl-tetrapeptide amidase, encoded by WP_057644020.1.
- L-alanine-D-glutamate-meso-2,6-diaminoheptanedioate-D-alanine + ATP + UDP-N-acetylmuramate → ADP + H+ + Phosphate + UDP-N-acetylmuramoyl-L-alanyl-D-gamma-glutamyl-meso-2,6-diaminopimelate-D-alanine in the cytosol. UDP-N-acetylmuramate:L-alanyl-gamma-D-glutamyl-meso-diaminopimelate-D-alanine ligase, encoded by WP_057648385.1.
- H2O + UDP-N-acetylmuramoyl-L-alanyl-D-gamma-glutamyl-meso-2,6-diaminopimelate-D-alanine → D-Alanine + UDP-N-acetylmuramoyl-L-alanyl-D-gamma-glutamyl-meso-2,6-diaminopimelate in the cytosol. UDP-N-acetylmuramoyl-L-alanyl-D-gamma-glutamyl-meso-2,6-diaminopimelate-D-alanine L,D-carboxypeptidase, no gene assigned.
- N-Acetyl-D-glucosamine(anhydrous)N-Acetylmuramyl-tetrapeptide + H2O → N-Acetyl-D-glucosamine + 1,6-anhydrous-N-Acetylmuramyl-tetrapeptide in the cytosol. N-Acetyl-D-glucosamine(anhydrous)N-Acetylmuramyl-tetrapeptide beta -1,4-N-acetylglucosaminidase, encoded by WP_057644355.1 or WP_057647510.1.
- 1,6-anhydrous-N-Acetylmuramyl-tetrapeptide + H2O → L-alanine-D-glutamate-meso-2,6-diaminoheptanedioate-D-alanine + 1,6-anhydrous-N-Acetylmuramate in the cytosol. Anhydrous-N-Acetylmuramyl-tetrapeptide amidase, encoded by WP_057644020.1.
- H2O + Two disacharide linked murein units, tetrapeptide corsslinked tetrapeptide (A2pm->D-ala) (middle of chain) → Two linked disacharide tetrapeptide murein units (uncrosslinked, middle of chain) in the periplasm. Murein D,D-endopeptidase (murein4px4p) (periplasm), no gene assigned.
- Two linked disacharide tetrapeptide murein units (uncrosslinked, middle of chain) → 2 N-Acetyl-D-glucosamine(anhydrous)N-Acetylmuramyl-tetrapeptide in the periplasm. Murein lytic transglycosylase (murein4p4p) (periplasm), encoded by WP_057646127.1 or WP_057647338.1 or WP_057647400.1 or WP_057648326.1.
- H2O + Two disacharide linked murein units, pentapeptide corsslinked tripeptide (A2pm->A2pm) (middle of chain) → Two linked disacharide pentapeptide and tripeptide murein units (uncrosslinked, middle of chain) in the periplasm. Murein L,D-endopeptidase (murein5px3p) (periplasm), encoded by WP_057648171.1 or WP_057648301.1 or WP_057648455.1 or WP_057648526.1 or WP_081418254.1.
- Two linked disacharide tetrapeptide and tripeptide murein units (uncrosslinked, middle of chain) → N-Acetyl-D-glucosamine(anhydrous)N-Acetylmuramyl-tripeptide + N-Acetyl-D-glucosamine(anhydrous)N-Acetylmuramyl-tetrapeptide in the periplasm. Murein lytic transglycosylase (murein4p3p) (periplasm), encoded by WP_057646127.1 or WP_057647338.1 or WP_057647400.1 or WP_057648326.1.
- N-Acetyl-D-glucosamine(anhydrous)N-Acetylmuramyl-tripeptide [periplasm] + H+ [periplasm] → N-Acetyl-D-glucosamine(anhydrous)N-Acetylmuramyl-tripeptide [cytosol] + H+ [cytosol]. GlcNAc-anhMurNAc tripeptide transport in via proton symport (periplasm), encoded by WP_057648804.1.
- N-Acetyl-D-glucosamine(anhydrous)N-Acetylmuramyl-tripeptide + H2O → L-alanine-D-glutamate-meso-2,6-diaminoheptanedioate + N-Acetyl-D-glucosamine(anhydrous)N-Acetylmuramic acid in the cytosol. N-Acetyl-D-glucosamine(anhydrous)N-Acetylmuramyl-tripeptide amidase, encoded by WP_057644020.1.
- L-alanine-D-glutamate-meso-2,6-diaminoheptanedioate + ATP + UDP-N-acetylmuramate → ADP + H+ + Phosphate + UDP-N-acetylmuramoyl-L-alanyl-D-gamma-glutamyl-meso-2,6-diaminopimelate in the cytosol. UDP-N-acetylmuramate:L-alanyl-gamma-D-glutamyl-meso-diaminopimelate ligase, encoded by WP_057648385.1.
- N-Acetyl-D-glucosamine(anhydrous)N-Acetylmuramyl-tripeptide + H2O → N-Acetyl-D-glucosamine + 1,6-anhydrous-N-Acetylmuramyl-tripeptide in the cytosol. N-Acetyl-D-glucosamine(anhydrous)N-Acetylmuramyl-tripeptide beta -1,4-N-acetylglucosaminidase, encoded by WP_057644355.1 or WP_057647510.1.
- 1,6-anhydrous-N-Acetylmuramyl-tripeptide + H2O → L-alanine-D-glutamate-meso-2,6-diaminoheptanedioate + 1,6-anhydrous-N-Acetylmuramate in the cytosol. Anhydrous-N-Acetylmuramyl-tripeptide amidase, encoded by WP_057644020.1.
- Two linked disacharide tripeptide murein units (uncrosslinked, middle of chain) → 2 N-Acetyl-D-glucosamine(anhydrous)N-Acetylmuramyl-tripeptide in the periplasm. Murein lytic transglycosylase (murein3p3p) (periplasm), encoded by WP_057646127.1 or WP_057647338.1 or WP_057647400.1 or WP_057648326.1.

Genes: WP_057644020.1, WP_057644355.1, WP_057647510.1, WP_057648804.1, WP_057648937.1, WP_057648800.1, WP_057648171.1, WP_057648301.1, WP_057648455.1, WP_057648526.1, WP_081418254.1, WP_057646127.1, WP_057647338.1, WP_057647400.1, WP_057648326.1, WP_057648385.1

Subsystem: Murein Recycling